L-leucine biosynthesis in Thetidibacter halocola

Class: Amino-acid biosynthesis. Proteins placed by automatic annotation (unreviewed entries).

Sub-pathway: L-leucine from 3-methyl-2-oxobutanoate
Step 1 of 4: 2-isopropylmalate synthase (EC 2.3.3.13). Genes: leuA (KB874_04570, A0A8J7W9I5)
  3-methyl-2-oxobutanoate + acetyl-CoA + H2O = (2S)-2-isopropylmalate + CoA + H(+) [RHEA:21524]
Step 2 of 4: 3-isopropylmalate dehydratase (EC 4.2.1.33). Genes: leuD (KB874_06115, A0A8J8B670), leuD (KB874_04695, A0A8J8B6K7), leuC (KB874_04705, A0A8J8B773), leuC (KB874_06110, A0A8J8B7M5)
  (2R,3S)-3-isopropylmalate = (2S)-2-isopropylmalate [RHEA:32287]
Step 3 of 4: 3-isopropylmalate dehydrogenase (EC 1.1.1.85). Genes: leuB (KB874_16510, A0A8J8B9L9)
  (2R,3S)-3-isopropylmalate + NAD(+) = 4-methyl-2-oxopentanoate + CO2 + NADH [RHEA:32271]
Step 4 of 4: branched-chain-amino-acid transaminase (EC 2.6.1.42). Genes: ilvE (KB874_18500, A0A8J7WI68)
  L-isoleucine + 2-oxoglutarate = (S)-3-methyl-2-oxopentanoate + L-glutamate [RHEA:24801]
  L-leucine + 2-oxoglutarate = 4-methyl-2-oxopentanoate + L-glutamate [RHEA:18321]
  L-valine + 2-oxoglutarate = 3-methyl-2-oxobutanoate + L-glutamate [RHEA:24813]
